Organism: Erigeron canadensis
Source: MapMan bin assignment (PLAZA 5.0)

Synthase (1):
ECA246G2497

MapMan bin: Amino acid metabolism > biosynthesis > aspartate family > aspartate-derived amino acids > threonine
Identifier: 4.1.2.2.7
Parent bin: Amino acid metabolism > biosynthesis > aspartate family > aspartate-derived amino acids
Child terms with annotated genes: Amino acid metabolism > biosynthesis > aspartate family > aspartate-derived amino acids > threonine > threonine synthase (1)
